One subsystem of AGORA2 Coprococcus sp HPP0074, a genome-scale metabolic model of Coprococcus sp HPP0074, version 2.01: 10 reactions and 8 genes.

1. N-Acetylglucosamine-6-Phosphate Deacetylase, EC 3.5.1.25
   N-acetyl-D-glucosamine 6-phosphate(2-) + H2O → Acetate + D-Glucosamine 6-phosphate  (cytosol)
   Genes: HMPREF1215_RS12370

2. Glucosamine-6-Phosphate Deaminase, EC 3.5.99.6
   D-Glucosamine 6-phosphate + H2O → D-Fructose 6-phosphate + Ammonium  (cytosol)
   Genes: HMPREF1215_RS10460

3. Glutamine-Fructose-6-Phosphate Transaminase, EC 2.6.1.16
   D-Fructose 6-phosphate + L-glutamine → D-Glucosamine 6-phosphate + L-glutamate  (cytosol)
   Genes: HMPREF1215_RS08465

4. Hexosaminidase, EC 3.2.1.52
   N,N-diacetylchitobiose + H2O ⇌ 2 N-acetyl-D-glucosamine  (cytosol)
   Genes: HMPREF1215_RS13315

5. UDP-N-Acetylglucosamine Diphosphorylase, EC 2.7.7.23
   N-Acetyl-D-glucosamine 1-phosphate + H+ + UTP → Diphosphate + UDP-N-acetyl-alpha-D-glucosamine(2-)  (cytosol)
   Genes: unknown gene and HMPREF1215_RS02355

6. UDP-N-acetylglucosamine 2-epimerase, EC 5.1.3.14
   UDP-N-acetyl-alpha-D-glucosamine(2-) ⇌ UDP-N-acetyl-D-mannosamine  (cytosol)

7. beta-1,4-N-acetylmannosaminyltransferase, EC 2.4.1.187
   UDP-N-acetyl-D-mannosamine + Undecaprenyl diphospho N-acetyl-glucosamine ⇌ N-Acetyl-beta-D-mannosaminyl-1,4-N-acetyl-D- glucosaminyldiphosphoundecaprenol + H+ + UDP  (cytosol)

8. UDP-N-Acetylglucosamine 4-Epimerase, EC 5.1.3.7
   UDP-N-acetyl-alpha-D-glucosamine(2-) ⇌ UDP-N-acetyl-D-galactosamine(2-)  (cytosol)
   Genes: HMPREF1215_RS10055

9. UDP-N-acetylglucosamine 1-carboxyvinyltransferase (EC 2.5.1.7)
   Phosphoenolpyruvate + UDP-N-acetyl-alpha-D-glucosamine(2-) ⇌ phosphate + UDP-N-acetyl-3-O-(1-carboxyvinyl)-D-glucosamine  (cytosol)
   Genes: HMPREF1215_RS11045

10. UDPgalactopyranose mutase, EC 5.4.99.9
   UDP-D-galactose(2-) → UDP-D-galacto-1,4-furanose  (cytosol)
   Genes: HMPREF1215_RS09640

Subsystem: Aminosugar metabolism